glycerol-3-phosphate to cytochrome bo oxidase electron transfer in Roseitalea porphyridii
Subsystem of Roseitalea-porphyridii (paromita98/RECONSTRUCTION-OF-GENOME-SCALE-METABOLIC-MODEL), a genome-scale metabolic model of Roseitalea porphyridii. It holds 7 reactions and 1 gene.

1. glycerol-3-phosphate dehydrogenase (menaquinone 7), EC 1.1.5.3
   Glycerol-3-phosphate + Menaquinone 7 -> Glycerone-phosphate + mql7  (cytosol)
   Genes: NZ_CP036532_1_2306338_2307807

2. sn-glycerol 3-phosphate:ubiquinone-8 oxidoreductase, EC 1.1.5.3
   Glycerol-3-phosphate + Ubiquinone-8 -> Glycerone-phosphate + Ubiquinol-8  (cytosol)
   Genes: NZ_CP036532_1_2306338_2307807

3. glycerol-3-phosphate dehydrogenase (menaquinone-8), EC 1.1.5.3
   Glycerol-3-phosphate + Menaquinone 8 -> Glycerone-phosphate + Menaquinol 8  (cytosol)
   Genes: NZ_CP036532_1_2306338_2307807

4. anaerobic glycerol-3-phosphate dehydrogenase, EC 1.1.5.3
   Glycerol-3-phosphate + 2-Demethylmenaquinone 8 -> Glycerone-phosphate + 2-Demethylmenaquinol 8  (cytosol)
   Genes: NZ_CP036532_1_2306338_2307807

5. glycerol-3-phosphate dehydrogenase (methylmenaquinone 7), EC 1.1.5.3
   Glycerol-3-phosphate + methylmenaquinone 7 -> Glycerone-phosphate + methymenaquinol 7  (cytosol)
   Genes: NZ_CP036532_1_2306338_2307807

6. sn-glycerol 3-phosphate:ubiquinone oxidoreductase, EC 1.1.5.3
   Glycerol-3-phosphate + Q -> Glycerone-phosphate + QH2  (cytosol)
   Genes: NZ_CP036532_1_2306338_2307807

7. sn-glycerol 3-phosphate:quinone oxidoreductase, EC 1.1.5.3
   Glycerol-3-phosphate + Chinone -> Glycerone-phosphate + Quinol  (cytosol)
   Genes: NZ_CP036532_1_2306338_2307807